Organism: Lebetimonas natsushimae. Proteins placed by automatic annotation (unreviewed entries).

Member: glycerol-3-phosphate dehydrogenase [NAD(P)(+)] (EC 1.1.1.94); glycerol-3-phosphate dehydrogenase (NAD(+)) (EC 1.1.1.8). Genes: gpsA (LNAT_P0815, A0A292YDS2)
  sn-glycerol 3-phosphate + NAD(+) = dihydroxyacetone phosphate + NADH + H(+) [RHEA:11092]
  sn-glycerol 3-phosphate + NADP(+) = dihydroxyacetone phosphate + NADPH + H(+) [RHEA:11096]

Pathway: glycerophospholipid metabolism (membrane lipid metabolism) in Lebetimonas natsushimae.
